2-deoxy-D-ribose 1-phosphate degradation in Fictibacillus macauensis ZFHKF-1

Class: Carbohydrate degradation. Proteins placed by automatic annotation (unreviewed entries).

Sub-pathway: D-glyceraldehyde 3-phosphate and acetaldehyde from 2-deoxy-alpha-D-ribose 1-phosphate
Step 2 of 2: deoxyribose-phosphate aldolase (EC 4.1.2.4). Genes: deoC (A374_13950, I8UD01), deoC (A374_10785, I8UEI0)
  2-deoxy-D-ribose 5-phosphate = D-glyceraldehyde 3-phosphate + acetaldehyde [RHEA:12821]
